Gut microbiome atlas model msp_0767: D-Glutamine and D-glutamate metabolism
Organism: unclassified Tyzzerella (metagenomic species pangenome msp_0767)
4 reactions.
The model file names no subsystems; reactions are grouped by the subsystem or pathway that their identifiers have in BiGG, VMH, KEGG or MetaCyc, so a group may be only a fragment of its pathway.

1. L-Glutamate racemase, EC 5.1.1.3
   L-Glutamate ⇌ D-Glutamate  (cytosol)

2. UDP-N-acetylmuramoyl-L-alanine:D-glutamate ligase(ADP-forming), EC 6.3.2.9
   ATP + D-Glutamate + UDP-N-acetylmuramoyl-L-alanine → ADP + Phosphate + H+ + UDP-N-acetylmuramoyl-L-alanyl-D-glutamate  (cytosol)

3. D-Glutamine amidohydrolase, EC 3.5.1.2, 3.5.1.35, 3.5.1.38
   H2O + D-Glutamine → NH3 + D-Glutamate  (cytosol)

4. UDP-N-acetylmuramate:L-alanine ligase (ADP-forming), EC 6.3.2.8
   ATP + L-Alanine + UDP-MurNAc → ADP + Phosphate + H+ + UDP-N-acetylmuramoyl-L-alanine  (cytosol)